Organism: Sphaerisporangium krabiense. Proteins placed by automatic annotation (unreviewed entries).

Sub-pathway: IMP from 5-formamido-1-(5-phospho-D-ribosyl)imidazole-4-carboxamide
Step 1 of 1: IMP cyclohydrolase (EC 3.5.4.10); phosphoribosylaminoimidazolecarboxamide formyltransferase (EC 2.1.2.3). Genes: purH (BJ981_000532, A0A7W9DN06)
  IMP + H2O = 5-formamido-1-(5-phospho-D-ribosyl)imidazole-4-carboxamide [RHEA:18445]
  (6R)-10-formyltetrahydrofolate + 5-amino-1-(5-phospho-beta-D-ribosyl)imidazole-4-carboxamide = 5-formamido-1-(5-phospho-D-ribosyl)imidazole-4-carboxamide + (6S)-5,6,7,8-tetrahydrofolate [RHEA:22192]

Sub-pathway: N(1)-(5-phospho-D-ribosyl)glycinamide from 5-phospho-alpha-D-ribose 1-diphosphate
Step 1 of 2: amidophosphoribosyltransferase (EC 2.4.2.14). Genes: purF (BJ981_002654, A0A7W8Z493)
  5-phospho-beta-D-ribosylamine + L-glutamate + diphosphate = 5-phospho-alpha-D-ribose 1-diphosphate + L-glutamine + H2O [RHEA:14905]
Step 2 of 2: phosphoribosylamine--glycine ligase (EC 6.3.4.13). Genes: purD (BJ981_001402, A0A7W9DNT9)
  5-phospho-beta-D-ribosylamine + glycine + ATP = N(1)-(5-phospho-beta-D-ribosyl)glycinamide + ADP + phosphate + H(+) [RHEA:17453]

Sub-pathway: N(2)-formyl-N(1)-(5-phospho-D-ribosyl)glycinamide from N(1)-(5-phospho-D-ribosyl)glycinamide (10-formyl THF route)
Step 1 of 1: phosphoribosylglycinamide formyltransferase 1 (EC 2.1.2.2). Genes: BJ981_000533 (A0A7W9DNC0)
  N(1)-(5-phospho-beta-D-ribosyl)glycinamide + (6R)-10-formyltetrahydrofolate = N(2)-formyl-N(1)-(5-phospho-beta-D-ribosyl)glycinamide + (6S)-5,6,7,8-tetrahydrofolate + H(+) [RHEA:15053]

Sub-pathway: 5-amino-1-(5-phospho-D-ribosyl)imidazole from N(2)-formyl-N(1)-(5-phospho-D-ribosyl)glycinamide
Step 1 of 2: phosphoribosylformylglycinamidine synthase (EC 6.3.5.3). Genes: purL (BJ981_002670, A0A7W8Z3W1), purS (BJ981_002673, A0A7W8Z3X3)
  N(2)-formyl-N(1)-(5-phospho-beta-D-ribosyl)glycinamide + L-glutamine + ATP + H2O = 2-formamido-N(1)-(5-O-phospho-beta-D-ribosyl)acetamidine + L-glutamate + ADP + phosphate + H(+) [RHEA:17129]
Step 1 of 2: phosphoribosylformylglycinamidine synthase (EC 6.3.5.3); glutaminase (EC 3.5.1.2). Genes: purQ (BJ981_002671, A0A7W8Z403)
  N(2)-formyl-N(1)-(5-phospho-beta-D-ribosyl)glycinamide + L-glutamine + ATP + H2O = 2-formamido-N(1)-(5-O-phospho-beta-D-ribosyl)acetamidine + L-glutamate + ADP + phosphate + H(+) [RHEA:17129]
  L-glutamine + H2O = L-glutamate + NH4(+) [RHEA:15889]
Step 2 of 2: phosphoribosylformylglycinamidine cyclo-ligase (EC 6.3.3.1). Genes: purM (BJ981_002653, A0A7W8Z3U4)
  2-formamido-N(1)-(5-O-phospho-beta-D-ribosyl)acetamidine + ATP = 5-amino-1-(5-phospho-beta-D-ribosyl)imidazole + ADP + phosphate + H(+) [RHEA:23032]

Sub-pathway: 5-amino-1-(5-phospho-D-ribosyl)imidazole-4-carboxylate from 5-amino-1-(5-phospho-D-ribosyl)imidazole (N5-CAIR route)
Step 1 of 2: 5-(carboxyamino)imidazole ribonucleotide synthase (EC 6.3.4.18). Genes: purK (BJ981_000415, A0A7W8YZP5)
  5-amino-1-(5-phospho-beta-D-ribosyl)imidazole + hydrogencarbonate + ATP = 5-carboxyamino-1-(5-phospho-D-ribosyl)imidazole + ADP + phosphate + 2 H(+) [RHEA:19317]
Step 2 of 2: 5-(carboxyamino)imidazole ribonucleotide mutase (EC 5.4.99.18). Genes: purE (BJ981_000414, A0A7W9DNY1)
  5-carboxyamino-1-(5-phospho-D-ribosyl)imidazole + H(+) = 5-amino-1-(5-phospho-D-ribosyl)imidazole-4-carboxylate [RHEA:13193]

Sub-pathway: 5-amino-1-(5-phospho-D-ribosyl)imidazole-4-carboxamide from 5-amino-1-(5-phospho-D-ribosyl)imidazole-4-carboxylate
Step 1 of 2: phosphoribosylaminoimidazolesuccinocarboxamide synthase (EC 6.3.2.6). Genes: purC (BJ981_000394, A0A7W8YZN1)
  5-amino-1-(5-phospho-D-ribosyl)imidazole-4-carboxylate + L-aspartate + ATP = (2S)-2-[5-amino-1-(5-phospho-beta-D-ribosyl)imidazole-4-carboxamido]succinate + ADP + phosphate + 2 H(+) [RHEA:22628]
Step 2 of 2: adenylosuccinate lyase (EC 4.3.2.2). Genes: BJ981_006981 (A0A7W8ZC17)
  (2S)-2-[5-amino-1-(5-phospho-beta-D-ribosyl)imidazole-4-carboxamido]succinate = 5-amino-1-(5-phospho-beta-D-ribosyl)imidazole-4-carboxamide + fumarate [RHEA:23920]
  N(6)-(1,2-dicarboxyethyl)-AMP = fumarate + AMP [RHEA:16853]

Sub-pathway: formate from 10-formyl-5,6,7,8-tetrahydrofolate
Step 1 of 1: formyltetrahydrofolate deformylase (EC 3.5.1.10). Genes: purU (BJ981_004231, A0A7W8Z6Y9)
  (6R)-10-formyltetrahydrofolate + H2O = (6S)-5,6,7,8-tetrahydrofolate + formate + H(+) [RHEA:19833]

Pathway: IMP biosynthesis via de novo pathway (purine metabolism) in Sphaerisporangium krabiense.
